Dimethylallyl diphosphate biosynthesis in Tistlia consotensis USBA 355

Class: Isoprenoid biosynthesis. Proteins placed by automatic annotation (unreviewed entries).

Sub-pathway: dimethylallyl diphosphate from (2E)-4-hydroxy-3-methylbutenyl diphosphate
Step 1 of 1: 4-hydroxy-3-methylbut-2-enyl diphosphate reductase (EC 1.17.7.4). Genes: ispH (SAMN05428998_101687, A0A1Y6BBG9)
  isopentenyl diphosphate + 2 oxidized [2Fe-2S]-[ferredoxin] + H2O = (2E)-4-hydroxy-3-methylbut-2-enyl diphosphate + 2 reduced [2Fe-2S]-[ferredoxin] + 2 H(+) [RHEA:24488]
  dimethylallyl diphosphate + 2 oxidized [2Fe-2S]-[ferredoxin] + H2O = (2E)-4-hydroxy-3-methylbut-2-enyl diphosphate + 2 reduced [2Fe-2S]-[ferredoxin] + 2 H(+) [RHEA:24825]
